Organism: Pseudooceanicola albus. Proteins placed by automatic annotation (unreviewed entries).

Sub-pathway: FMN from riboflavin (ATP route)
Step 1 of 1: riboflavin kinase (EC 2.7.1.26); FAD synthase (EC 2.7.7.2). Genes: GR170_04865 (A0A6L7FZF5)
  riboflavin + ATP = FMN + ADP + H(+) [RHEA:14357]
  FMN + ATP + H(+) = FAD + diphosphate [RHEA:17237]

Pathway: FMN biosynthesis (cofactor biosynthesis) in Pseudooceanicola albus.
